Biotin biosynthesis in Vibrio chagasii

Class: Cofactor biosynthesis. Proteins placed by automatic annotation (unreviewed entries).

Sub-pathway: 7,8-diaminononanoate from 8-amino-7-oxononanoate (SAM route)
Step 1 of 1: adenosylmethionine--8-amino-7-oxononanoate transaminase (EC 2.6.1.62). Genes: bioA (BTO10_11640, A0A2S7VCX1)
  (8S)-8-amino-7-oxononanoate + S-adenosyl-L-methionine = S-adenosyl-4-methylsulfanyl-2-oxobutanoate + (7R,8S)-7,8-diammoniononanoate [RHEA:16861]

Sub-pathway: biotin from 7,8-diaminononanoate
Step 1 of 2: dethiobiotin synthase (EC 6.3.3.3). Genes: bioD (BTO10_11660, A0A2S7VD90)
  (7R,8S)-7,8-diammoniononanoate + CO2 + ATP = (4R,5S)-dethiobiotin + ADP + phosphate + 3 H(+) [RHEA:15805]
Step 2 of 2: biotin synthase (EC 2.8.1.6). Genes: bioB (BTO10_11645, A0A2S7VDN1)
  (4R,5S)-dethiobiotin + (sulfur carrier)-SH + 2 reduced [2Fe-2S]-[ferredoxin] + 2 S-adenosyl-L-methionine = (sulfur carrier)-H + biotin + 2 5'-deoxyadenosine + 2 L-methionine + 2 oxidized [2Fe-2S]-[ferredoxin] [RHEA:22060]

Not placed at a step:
Member: malonyl-[acyl-carrier protein] O-methyltransferase (EC 2.1.1.197). Genes: bioC (BTO10_11655, A0A2S7VCX5)
  malonyl-[ACP] + S-adenosyl-L-methionine = malonyl-[ACP] methyl ester + S-adenosyl-L-homocysteine [RHEA:17105]
Member: 8-amino-7-oxononanoate synthase (EC 2.3.1.47). Genes: bioF (BTO10_11650, A0A2S7VCX9)
  6-carboxyhexanoyl-[ACP] + L-alanine + H(+) = (8S)-8-amino-7-oxononanoate + holo-[ACP] + CO2 [RHEA:42288]
Member: pimeloyl-[acyl-carrier protein] methyl ester esterase (EC 3.1.1.85). Genes: bioH (BTO10_20645, A0A2S7V803)
  6-carboxyhexanoyl-[ACP] methyl ester + H2O = 6-carboxyhexanoyl-[ACP] + methanol + H(+) [RHEA:42700]
